MapMan bin: Solute transport > carrier-mediated transport > VIT family > metal cation transporter (VIT)
Species: Amborella trichopoda
Database: MapMan bin assignment (PLAZA 5.0)
Identifier: 24.2.12.1
Parent bin: Solute transport > carrier-mediated transport > VIT family

Genes assigned to this bin (1):
- ATR0118G024
